Organism: Oryza sativa Kitaake
Source: MapMan bin assignment (PLAZA 5.0)

Genes assigned to this bin (1):
- OsKitaake01g424100

MapMan bin: Photosynthesis > photophosphorylation > chlororespiration > NADH dehydrogenase-like (NDH) complex > subcomplex A > component NdhN
Identifier: 1.1.8.1.2.7
Parent bin: Photosynthesis > photophosphorylation > chlororespiration > NADH dehydrogenase-like (NDH) complex > subcomplex A
